Organism: Propionibacterium ruminifibrarum. Proteins placed by automatic annotation (unreviewed entries).

Member: enoyl-[acyl-carrier-protein] reductase (NADH) (EC 1.3.1.9). Genes: PROPJV5_2342 (A0A375I5C1)
  a 2,3-saturated acyl-[ACP] + NAD(+) = a (2E)-enoyl-[ACP] + NADH + H(+) [RHEA:10240]

Pathway: mycolic acid biosynthesis (lipid metabolism) in Propionibacterium ruminifibrarum.
